Arginine biosynthesis - Bradyrhizobium xenonodulans
KEGG pathway bxn00220
Organism: Bradyrhizobium xenonodulans (Prokaryotes > Bacteria > Alphaproteobacteria > Bradyrhizobium)
Derived from the reference map by orthology, which does not show that the pathway is active here.
Only part of this genome's gene assignments is listed here.
Class: Metabolism > Amino acid metabolism

Ornithine biosynthesis, glutamate => ornithine (module M00028, complete in this genome)
Step 1: L-Glutamate => N-Acetyl-L-glutamate. Acetyl-CoA + L-Glutamate <=> CoA + N-Acetyl-L-glutamate (R00259, EC 2.3.1.1). Catalysed by glutamate N-acetyltransferase / amino-acid N-acetyltransferase: argJ (I3J27_02810).
Step 2: N-Acetyl-L-glutamate => N-Acetyl-L-glutamate 5-phosphate. ATP + N-Acetyl-L-glutamate <=> ADP + N-Acetyl-L-glutamate 5-phosphate (R02649, EC 2.7.2.8). Catalysed by acetylglutamate kinase: argB (I3J27_36970).
Step 3: N-Acetyl-L-glutamate 5-phosphate => N-Acetyl-L-glutamate 5-semialdehyde. N-Acetyl-L-glutamate 5-semialdehyde + Orthophosphate + NADP+ <=> N-Acetyl-L-glutamate 5-phosphate + NADPH + H+ (R03443, EC 1.2.1.38). Catalysed by N-acetyl-gamma-glutamyl-phosphate reductase: argC (I3J27_17935).
Step 4: N-Acetyl-L-glutamate 5-semialdehyde => N-Acetylornithine. Reaction R02283.
Step 5: N-Acetylornithine => L-Ornithine. N-Acetylornithine + H2O <=> Acetate + L-Ornithine (R00669, EC 3.5.1.16). Catalysed by acetylornithine deacetylase: I3J27_16920. Alternatively: N-Acetylornithine + L-Glutamate <=> L-Ornithine + N-Acetyl-L-glutamate (R02282, EC 2.3.1.35). Catalysed by glutamate N-acetyltransferase / amino-acid N-acetyltransferase: argJ.

Arginine biosynthesis, ornithine => arginine (module M00844, complete in this genome)
Step 1: Carbamoyl phosphate + L-Ornithine => L-Citrulline. Carbamoyl phosphate + L-Ornithine <=> Orthophosphate + L-Citrulline (R01398, EC 2.1.3.3). Catalysed by ornithine carbamoyltransferase: argF (I3J27_37470).
Step 2: L-Citrulline + L-Aspartate => N-(L-Arginino)succinate. ATP + L-Citrulline + L-Aspartate <=> AMP + Diphosphate + N-(L-Arginino)succinate (R01954, EC 6.3.4.5). Catalysed by argininosuccinate synthase: argG (I3J27_01590).
Step 3: N-(L-Arginino)succinate => L-Arginine + Fumarate. N-(L-Arginino)succinate <=> Fumarate + L-Arginine (R01086, EC 4.3.2.1). Catalysed by argininosuccinate lyase: argH (I3J27_04635).

Ornithine-ammonia cycle (module M00978, partly present)
Step 1: Ammonia => L-Glutamine. ATP + L-Glutamate + Ammonia <=> ADP + Orthophosphate + L-Glutamine (R00253, EC 6.3.1.2). Catalysed by glutamine synthetase: I3J27_17045, glnA (I3J27_21085), I3J27_37605.
Step 2: L-Glutamine => Carbamoyl phosphate. 2 ATP + L-Glutamine + HCO3- + H2O <=> 2 ADP + Orthophosphate + L-Glutamate + Carbamoyl phosphate (R00575, EC 6.3.5.5). Catalysed by carbamoyl-phosphate synthase large subunit: carB (I3J27_06095); carbamoyl-phosphate synthase small subunit: carA (I3J27_06125).
Step 3: Carbamoyl phosphate => L-Citrulline. Reaction R01398 (argF), as in step 1 of module M00844.
Step 4: L-Citrulline => N-(L-Arginino)succinate. Reaction R01954 (argG), as in step 2 of module M00844.
Step 5: N-(L-Arginino)succinate => L-Arginine. Reaction R01086 (argH), as in step 3 of module M00844.
Step 6: L-Arginine => CO2 + Ammonia. Reaction R13308.

Further reactions
N-Acetyl-L-citrulline => L-Citrulline. N-Acetyl-L-citrulline + H2O <=> Acetate + L-Citrulline (R09107, EC 3.5.1.16). Catalysed by acetylornithine deacetylase: I3J27_16920.
L-Arginine => L-Ornithine + Urea. L-Arginine + H2O <=> L-Ornithine + Urea (R00551, EC 3.5.3.1). Catalysed by arginase: rocF (I3J27_26595).
L-Glutamate <=> Ammonia. L-Glutamate + NAD+ + H2O <=> 2-Oxoglutarate + Ammonia + NADH + H+ (R00243, EC 1.4.1.2). Catalysed by glutamate dehydrogenase: I3J27_36410.
L-Glutamine => Ammonia. L-Glutamine + H2O <=> L-Glutamate + Ammonia (R00256, EC 3.5.1.2, 6.3.5.5). Catalysed by glutaminase: glsA (I3J27_15695); carbamoyl-phosphate synthase large subunit: carB; carbamoyl-phosphate synthase small subunit: carA; phosphoribosylformylglycinamidine synthase subunit PurQ / glutaminase: purQ (I3J27_24705).
Urea-1-carboxylate => CO2. Urea-1-carboxylate + H2O <=> 2 CO2 + 2 Ammonia (R00005, EC 3.5.1.54). Catalysed by allophanate hydrolase: atzF (I3J27_37750).
Urea => Ammonia + HCO3-. Urea + 2 H2O <=> HCO3- + 2 Ammonia (R13420, EC 3.5.1.5). Catalysed by urease subunit alpha: ureC (I3J27_35675).
2-Oxoglutarate => L-Glutamate. L-Aspartate + 2-Oxoglutarate <=> Oxaloacetate + L-Glutamate (R00355, EC 2.6.1.1). Catalysed by aspartate aminotransferase: I3J27_33375.

Modules complete in this genome
Ornithine biosynthesis, glutamate => ornithine (M00028)
Arginine biosynthesis, ornithine => arginine (M00844)
